3,4-dihydroxybenzoate biosynthesis in Rhizobium aethiopicum

Class: Aromatic compound metabolism. Proteins placed by automatic annotation (unreviewed entries).

Sub-pathway: 3,4-dihydroxybenzoate from 3-dehydroquinate
Step 2 of 2: 3-dehydroshikimate dehydratase (EC 4.2.1.118). Genes: GGD53_004470 (A0A7W6VQM9)
  3-dehydroshikimate = 3,4-dihydroxybenzoate + H2O [RHEA:24848]
